Organism: Mycobacterium kyorinense. Proteins placed by automatic annotation (unreviewed entries).

Sub-pathway: FAD from FMN
Step 1 of 1: FAD synthase (EC 2.7.7.2); riboflavin kinase (EC 2.7.1.26). Genes: AWC14_17505 (A0A1X1XB23)
  FMN + ATP + H(+) = FAD + diphosphate [RHEA:17237]
  riboflavin + ATP = FMN + ADP + H(+) [RHEA:14357]

Pathway: FAD biosynthesis (cofactor biosynthesis) in Mycobacterium kyorinense.
